L-isoleucine biosynthesis in Moesziomyces aphidis

Class: Amino-acid biosynthesis. Proteins placed by automatic annotation (unreviewed entries).

Sub-pathway: L-isoleucine from 2-oxobutanoate
Step 1 of 4: acetolactate synthase (EC 2.2.1.6). Genes: PaG_06009 (W3VEE9)
  2 pyruvate + H(+) = (2S)-2-acetolactate + CO2 [RHEA:25249]
Step 3 of 4: dihydroxy-acid dehydratase (EC 4.2.1.9). Genes: PaG_04469 (W3VKV4)
  (2R)-2,3-dihydroxy-3-methylbutanoate = 3-methyl-2-oxobutanoate + H2O [RHEA:24809]
  (2R,3R)-2,3-dihydroxy-3-methylpentanoate = (S)-3-methyl-2-oxopentanoate + H2O [RHEA:27694]

Not placed at a step:
Other members. Genes: PaG_05442 (W3VIE2), PaG_00137 (W3VUV4)
